[NiFe] hydrogenase maturation in Aestuariirhabdus litorea

Class: Protein modification. Proteins placed by automatic annotation (unreviewed entries).

Member. Genes: hypF (D0544_00655, A0A3P3VRM2)
  C-terminal L-cysteinyl-[HypE protein] + carbamoyl phosphate + ATP + H2O = C-terminal S-carboxamide-L-cysteinyl-[HypE protein] + AMP + phosphate + diphosphate + H(+) [RHEA:55636]
